Coenzyme metabolism > thiamine pyrophosphate biosynthesis > thiazole biosynthesis
Schrenkiella parvula, MapMan bin assignment (PLAZA 5.0)

Identifier: 7.2.2
Parent bin: Coenzyme metabolism > thiamine pyrophosphate biosynthesis
Child terms with annotated genes: Coenzyme metabolism > thiamine pyrophosphate biosynthesis > thiazole biosynthesis > biosynthetic protein (Thi4) (1); Coenzyme metabolism > thiamine pyrophosphate biosynthesis > thiazole biosynthesis > hydoxyethylthiazole kinase (1)

Coenzyme metabolism > thiamine pyrophosphate biosynthesis > thiazole biosynthesis > biosynthetic protein (Thi4) (1):
Sp6g16710

Coenzyme metabolism > thiamine pyrophosphate biosynthesis > thiazole biosynthesis > hydoxyethylthiazole kinase (1):
Sp3g21930
